Nitrate reduction (assimilation) in Photobacterium marinum

Class: Nitrogen metabolism. Proteins placed by automatic annotation (unreviewed entries).

Other members. Genes: C942_04461 (L8JEX1), C942_01359 (L8JF24)
